MapMan bin: Cell wall organisation > sporopollenin > exine wall formation > primexine deposition factor (NPU)
Species: Glycine max
Database: MapMan bin assignment (MapMan store resource 533)
Identifier: 21.8.3.3
Parent bin: Cell wall organisation > sporopollenin > exine wall formation

Genes assigned to this bin (2):
- LOC100810722 (uncharacterized LOC100810722)
- LOC100817258 (uncharacterized LOC100817258)
